RNA biosynthesis > transcriptional regulation > Homeobox  transcription factor superfamily
Physcomitrium patens, MapMan bin assignment (MapMan store resource 542)

Identifier: 15.5.3
Parent bin: RNA biosynthesis > transcriptional regulation
Child terms with annotated genes: RNA biosynthesis > transcriptional regulation > Homeobox  transcription factor superfamily > transcription factor (HD-ZIP I/II) (25); RNA biosynthesis > transcriptional regulation > Homeobox  transcription factor superfamily > transcription factor (PINTOX) (1); RNA biosynthesis > transcriptional regulation > Homeobox  transcription factor superfamily > transcription factor (NDX) (2); RNA biosynthesis > transcriptional regulation > Homeobox  transcription factor superfamily > transcription factor (zf-HD) (12); RNA biosynthesis > transcriptional regulation > Homeobox  transcription factor superfamily > transcription factor (HD-ZIP III) (5); RNA biosynthesis > transcriptional regulation > Homeobox  transcription factor superfamily > transcription factor (HD-ZIP IV) (4); RNA biosynthesis > transcriptional regulation > Homeobox  transcription factor superfamily > transcription factor (KNOX) (5); RNA biosynthesis > transcriptional regulation > Homeobox  transcription factor superfamily > transcription factor (BEL) (4); RNA biosynthesis > transcriptional regulation > Homeobox  transcription factor superfamily > transcription factor (WOX) (3); RNA biosynthesis > transcriptional regulation > Homeobox  transcription factor superfamily > transcription factor (PHD) (2); RNA biosynthesis > transcriptional regulation > Homeobox  transcription factor superfamily > transcription factor (LD) (1)

RNA biosynthesis > transcriptional regulation > Homeobox  transcription factor superfamily > transcription factor (HD-ZIP I/II) (25):
pp3c11_21650v3.1, pp3c11_21670v3.1, pp3c11_23440v3.1, pp3c12_21760v3.1, pp3c14_21620v3.1, pp3c14_21680v3.1, pp3c15_21200v3.1, pp3c16_21410v3.1, pp3c17_18130v3.1, pp3c17_18190v3.1, pp3c1_36940v3.1, pp3c1_37070v3.1, pp3c25_13450v3.1, pp3c2_4940v3.1, pp3c3_37710v3.1, pp3c4_7260v3.1, pp3c5_27150v3.1, pp3c5_6470v3.1, pp3c6_26770v3.1, pp3c6_2730v3.1, pp3c7_2100v3.1, pp3c7_6850v3.1, pp3c7_6890v3.1, pp3c8_440v3.1, pp3c9_22420v3.1

RNA biosynthesis > transcriptional regulation > Homeobox  transcription factor superfamily > transcription factor (PINTOX) (1):
pp3c19_15790v3.1

RNA biosynthesis > transcriptional regulation > Homeobox  transcription factor superfamily > transcription factor (NDX) (2):
pp3c15_10800v3.1, pp3c9_3000v3.1

RNA biosynthesis > transcriptional regulation > Homeobox  transcription factor superfamily > transcription factor (zf-HD) (12):
pp3c11_22370v3.1 pp3c18_12880v3.1 pp3c19_20410v3.1 pp3c1_15290v3.1 pp3c21_11010v3.1 pp3c22_9600v3.1 pp3c2_21160v3.1 pp3c3_22600v3.1 pp3c5_860v3.1 pp3c5_889v3.1 pp3c6_28300v3.1 pp3c7_15000v3.1

RNA biosynthesis > transcriptional regulation > Homeobox  transcription factor superfamily > transcription factor (HD-ZIP III) (5):
- pp3c10_19630v3.1
- pp3c12_14370v3.1
- pp3c16_15450v3.1
- pp3c3_30010v3.1
- pp3c4_5300v3.1

RNA biosynthesis > transcriptional regulation > Homeobox  transcription factor superfamily > transcription factor (HD-ZIP IV) (4):
pp3c14_15980v3.1, pp3c17_16910v3.1, pp3c1_24020v3.1, pp3c2_10790v3.1

RNA biosynthesis > transcriptional regulation > Homeobox  transcription factor superfamily > transcription factor (KNOX) (5):
- pp3c18_18720v3.1
- pp3c18_18750v3.1
- pp3c19_5620v3.1
- pp3c21_10320v3.1
- pp3c5_26440v3.1

RNA biosynthesis > transcriptional regulation > Homeobox  transcription factor superfamily > transcription factor (BEL) (4):
pp3c15_11880v3.1 pp3c13_7150v3.1 pp3c4_27700v3.1 pp3c9_6780v3.1

RNA biosynthesis > transcriptional regulation > Homeobox  transcription factor superfamily > transcription factor (WOX) (3):
pp3c15_20000v3.1 pp3c26_8569v3.1 pp3c9_13640v3.1

RNA biosynthesis > transcriptional regulation > Homeobox  transcription factor superfamily > transcription factor (PHD) (2):
pp3c3_29290v3.1, pp3c4_370v3.1

RNA biosynthesis > transcriptional regulation > Homeobox  transcription factor superfamily > transcription factor (LD) (1):
- pp3c7_5840v3.1
